Peptidoglycan biosynthesis - Ignatzschineria rhizosphaerae
KEGG pathway ign00550
Organism: Ignatzschineria rhizosphaerae (Prokaryotes > Bacteria > other Gammaproteobacteria > Ignatzschineria)
Genes are placed on KEGG's reference pathway by orthology. The organism may not use every step.
Only part of this genome's gene assignments is listed here.
Class: Metabolism > Glycan biosynthesis and metabolism

Reactions:
* UDP-N-acetyl-alpha-D-glucosamine => UDP-N-acetyl-3-(1-carboxyvinyl)-D-glucosamine. Phosphoenolpyruvate + UDP-N-acetyl-alpha-D-glucosamine <=> UDP-N-acetyl-3-(1-carboxyvinyl)-D-glucosamine + Orthophosphate (R00660, EC 2.5.1.7). Catalysed by UDP-N-acetylglucosamine 1-carboxyvinyltransferase: murA (MMG00_04300).
* UDP-N-acetyl-3-(1-carboxyvinyl)-D-glucosamine => UDP-N-acetylmuramate. UDP-N-acetylmuramate + NAD+ <=> UDP-N-acetyl-3-(1-carboxyvinyl)-D-glucosamine + NADH + H+ (R03191, EC 1.3.1.98). Catalysed by UDP-N-acetylmuramate dehydrogenase: murB (MMG00_02125).
* UDP-N-acetylmuramate => UDP-N-acetylmuramoyl-L-alanine. ATP + UDP-N-acetylmuramate + L-Alanine <=> ADP + Orthophosphate + UDP-N-acetylmuramoyl-L-alanine (R03193, EC 6.3.2.8). Catalysed by UDP-N-acetylmuramate--alanine ligase: murC (MMG00_07730).
* UDP-N-acetylmuramoyl-L-alanine => UDP-N-acetylmuramoyl-L-alanyl-D-glutamate. ATP + UDP-N-acetylmuramoyl-L-alanine + D-Glutamate <=> ADP + Orthophosphate + UDP-N-acetylmuramoyl-L-alanyl-D-glutamate (R02783, EC 6.3.2.9). Catalysed by UDP-N-acetylmuramoylalanine--D-glutamate ligase: murD (MMG00_07745).
* UDP-N-acetylmuramoyl-L-alanyl-gamma-D-glutamyl-L-lysine + D-Alanyl-D-alanine => UDPMurNAc(oyl-L-Ala-D-gamma-Glu-L-Lys-D-Ala-D-Ala). ATP + UDP-N-acetylmuramoyl-L-alanyl-gamma-D-glutamyl-L-lysine + D-Alanyl-D-alanine <=> ADP + Orthophosphate + UDPMurNAc(oyl-L-Ala-D-gamma-Glu-L-Lys-D-Ala-D-Ala) (R04573, EC 6.3.2.10). Catalysed by UDP-N-acetylmuramoyl-tripeptide--D-alanyl-D-alanine ligase: MMG00_01230.
* UDPMurNAc(oyl-L-Ala-D-gamma-Glu-L-Lys-D-Ala-D-Ala) + di-trans,poly-cis-Undecaprenyl phosphate => MurAc(oyl-L-Ala-D-gamma-Glu-L-Lys-D-Ala-D-Ala)-diphospho-undecaprenol. UDPMurNAc(oyl-L-Ala-D-gamma-Glu-L-Lys-D-Ala-D-Ala) + di-trans,poly-cis-Undecaprenyl phosphate <=> UMP + MurAc(oyl-L-Ala-D-gamma-Glu-L-Lys-D-Ala-D-Ala)-diphospho-undecaprenol (R05629, EC 2.7.8.13). Catalysed by phospho-N-acetylmuramoyl-pentapeptide-transferase: mraY (MMG00_01235).
* MurAc(oyl-L-Ala-D-gamma-Glu-L-Lys-D-Ala-D-Ala)-diphospho-undecaprenol => Undecaprenyl-diphospho-N-acetylmuramoyl-(N-acetylglucosamine)-L-alanyl-gamma-D-glutamyl-L-lysyl-D-alanyl-D-alanine. MurAc(oyl-L-Ala-D-gamma-Glu-L-Lys-D-Ala-D-Ala)-diphospho-undecaprenol + UDP-N-acetyl-alpha-D-glucosamine <=> Undecaprenyl-diphospho-N-acetylmuramoyl-(N-acetylglucosamine)-L-alanyl-gamma-D-glutamyl-L-lysyl-D-alanyl-D-alanine + UDP (R05662, EC 2.4.1.227). Catalysed by UDP-N-acetylglucosamine--N-acetylmuramyl-(pentapeptide) pyrophosphoryl-undecaprenol N-acetylglucosamine transferase: murG (MMG00_07735).
* UDP-N-acetylmuramoyl-L-alanyl-D-glutamate => UDP-N-acetylmuramoyl-L-alanyl-gamma-D-glutamyl-meso-2,6-diaminopimelate. ATP + UDP-N-acetylmuramoyl-L-alanyl-D-glutamate + meso-2,6-Diaminoheptanedioate <=> ADP + Orthophosphate + UDP-N-acetylmuramoyl-L-alanyl-gamma-D-glutamyl-meso-2,6-diaminopimelate (R02788, EC 6.3.2.13). Catalysed by UDP-N-acetylmuramoyl-L-alanyl-D-glutamate--2,6-diaminopimelate ligase: MMG00_01225.
* UDP-N-acetylmuramoyl-L-alanyl-gamma-D-glutamyl-meso-2,6-diaminopimelate + D-Alanyl-D-alanine => UDP-N-acetylmuramoyl-L-alanyl-D-glutamyl-6-carboxy-L-lysyl-D-alanyl-D-alanine. ATP + UDP-N-acetylmuramoyl-L-alanyl-gamma-D-glutamyl-meso-2,6-diaminopimelate + D-Alanyl-D-alanine <=> ADP + Orthophosphate + UDP-N-acetylmuramoyl-L-alanyl-D-glutamyl-6-carboxy-L-lysyl-D-alanyl-D-alanine (R04617, EC 6.3.2.10). Catalysed by UDP-N-acetylmuramoyl-tripeptide--D-alanyl-D-alanine ligase: MMG00_01230.
* UDP-N-acetylmuramoyl-L-alanyl-D-glutamyl-6-carboxy-L-lysyl-D-alanyl-D-alanine + di-trans,poly-cis-Undecaprenyl phosphate => Undecaprenyl-diphospho-N-acetylmuramoyl-L-alanyl-D-glutamyl-meso-2,6-diaminopimeloyl-D-alanyl-D-alanine. UDP-N-acetylmuramoyl-L-alanyl-D-glutamyl-6-carboxy-L-lysyl-D-alanyl-D-alanine + di-trans,poly-cis-Undecaprenyl phosphate <=> UMP + Undecaprenyl-diphospho-N-acetylmuramoyl-L-alanyl-D-glutamyl-meso-2,6-diaminopimeloyl-D-alanyl-D-alanine (R05630, EC 2.7.8.13). Catalysed by phospho-N-acetylmuramoyl-pentapeptide-transferase: mraY.
* Undecaprenyl-diphospho-N-acetylmuramoyl-L-alanyl-D-glutamyl-meso-2,6-diaminopimeloyl-D-alanyl-D-alanine => Undecaprenyl-diphospho-N-acetylmuramoyl-(N-acetylglucosamine)-L-alanyl-D-glutamyl-meso-2,6-diaminopimeloyl-D-alanyl-D-alanine. Undecaprenyl-diphospho-N-acetylmuramoyl-L-alanyl-D-glutamyl-meso-2,6-diaminopimeloyl-D-alanyl-D-alanine + UDP-N-acetyl-alpha-D-glucosamine <=> Undecaprenyl-diphospho-N-acetylmuramoyl-(N-acetylglucosamine)-L-alanyl-D-glutamyl-meso-2,6-diaminopimeloyl-D-alanyl-D-alanine + UDP (R05032, EC 2.4.1.227). Catalysed by UDP-N-acetylglucosamine--N-acetylmuramyl-(pentapeptide) pyrophosphoryl-undecaprenol N-acetylglucosamine transferase: murG.
* UDP-N-acetyl-3-(1-carboxyvinyl)-D-glucosamine => UDP-N-acetylmuramate. UDP-N-acetylmuramate + NADP+ <=> UDP-N-acetyl-3-(1-carboxyvinyl)-D-glucosamine + NADPH + H+ (R03192, EC 1.3.1.98). Catalysed by UDP-N-acetylmuramate dehydrogenase: murB.
* D-Alanine <=> D-Alanyl-D-alanine. ATP + 2 D-Alanine <=> ADP + Orthophosphate + D-Alanyl-D-alanine (R01150, EC 6.3.2.4). Catalysed by D-alanine-D-alanine ligase: MMG00_07725.
* trans,trans-Farnesyl diphosphate => di-trans,poly-cis-Undecaprenyl diphosphate. trans,trans-Farnesyl diphosphate + 8 Isopentenyl diphosphate <=> di-trans,poly-cis-Undecaprenyl diphosphate + 8 Diphosphate (R06447, EC 2.5.1.31). Catalysed by undecaprenyl diphosphate synthase: uppS (MMG00_08005).

Other genes on the map:
* MMG00_01220: penicillin-binding protein 2 [K03587; EC 3.4.16.4]
* ftsW (MMG00_07740): putative lipid II flippase FtsW [K03588; EC 2.4.99.28]
* mrcB (MMG00_12550): penicillin-binding protein 1B [K05365; EC 2.4.99.28, 3.4.16.4]
* pbpC (MMG00_00570): penicillin-binding protein 1C [K05367; EC 2.4.99.28]
* mrdA (MMG00_01100): penicillin-binding protein 2 [K05515; EC 3.4.16.4]
* rodA (MMG00_01095): peptidoglycan glycosyltransferase [K05837; EC 2.4.99.28]
* MMG00_01080: D-alanyl-D-alanine carboxypeptidase [K07258; EC 3.4.16.4]
* MMG00_07770: serine hydrolase [K21469; EC 3.4.16.4]
